Carbohydrate-active enzymes of one genome, by CAZy family (locus or protein name [GenBank protein]).
Glycoside Hydrolases (GH) in 38 proteins; GlycosylTransferases (GT) in 48 proteins; Polysaccharide Lyases (PL) in 3 proteins; Carbohydrate Esterases (CE) in 4 proteins; Auxiliary Activitys (AA) in 1 proteins; Carbohydrate-Binding Modules (CBM) in 12 proteins

GH3
  PA8281_03491 [AOX34066.1]
  PA8281_00215 [AOX32328.1]
GH13
  PA8281_05032 (TreY) [AOX33618.1]
  PA8281_05042 (TreS) [AOX33628.1]
  PA8281_05043 (GlgE) [AOX33629.1]
GH17+GT2
  PA8281_02132 [AOX34646.1]
GH18+CBM12
  PA8281_04235 (ChiA) [AOX33368.1]
GH19
  PA8281_05746 [AOX33007.1]
  PA8281_03268 [AOX31019.1]
  PA8281_04637 [AOX32582.1]
GH23
  PA8281_02673 [AOX35591.1]
  PA8281_00071 [AOX32472.1]
  PA8281_00970 (MltF) [AOX31577.1]
  PA8281_00230 [AOX32313.1]
GH23+CBM50+CBM50+CBM50
  PA8281_03399 [AOX33975.1]
GH24
  PA8281_03189 [AOX30941.1]
GH37
  PA8281_04119 (TreA) [AOX33252.1]
GH39
  PA8281_04351 [AOX33481.1]
GH50
  PA8281_02255 (fragment) [AOX34769.1]
  PA8281_02254 (fragment) [AOX34768.1]
GH73
  PA8281_02214 [AOX34728.1]
GH77
  PA8281_05031 [AOX33617.1]
GH102
  PA8281_02072 [AOX34586.1]
GH103
  PA8281_02490 (MltB) [AOX35409.1]
  PA8281_03923 (MltB) [AOX31338.1]
  PA8281_02124 [AOX34638.1]
  PA8281_03931 [AOX31346.1]
GH166+CE21
  PA8281_00273 [AOX32269.1]
GH186
  PA8281_01452 (OpgG) [AOX36229.1]
GHnc
  PA8281_02718 [AOX35636.1]
  PA8281_05655 [AOX32917.1]
  PA8281_04358 [AOX33488.1]
  PA8281_04688 [AOX35126.1]
  PA8281_00172 [AOX32371.1]
  PA8281_03924 [AOX31339.1]
GT1
  PA8281_00701 [AOX31846.1]
GT2
  PA8281_01451 (OpgH) [AOX36228.1]
  PA8281_01190 [AOX35967.1]
  PA8281_01374 [AOX36151.1]
  PA8281_06817 (Alg8) [AOX31804.1]
  PA8281_06882 [AOX34416.1]
  PA8281_06667 [AOX34804.1]
  PA8281_05907 (MigA) [AOX35204.1]
  PA8281_02167 [AOX34681.1]
  PA8281_04355 [AOX33485.1]
  PA8281_00755 (ArnC) [AOX31792.1]
  PA8281_02208 [AOX34722.1]
GT4
  PA8281_05346 (WbpZ) [AOX36629.1]
  PA8281_01378 [AOX36155.1]
  PA8281_02354 [AOX35273.1]
  PA8281_05337 [AOX36638.1]
  PA8281_05344 [AOX36631.1]
  PA8281_05338 [AOX36637.1]
  PA8281_01384 [AOX36161.1]
  PA8281_05345 [AOX36630.1]
  PA8281_04833 [AOX34981.1]
  PA8281_06834 (WbpJ) [AOX32188.1]
  PA8281_04350 [AOX33480.1]
  PA8281_06880 [AOX34421.1]
  PA8281_04352 (PslF) [AOX33482.1]
  PA8281_06881 [AOX34417.1]
  PA8281_06833 (WbpH) [AOX32186.1]
  PA8281_00430 [AOX32115.1]
  PA8281_00268 [AOX32274.1]
  PA8281_04349 [AOX33479.1]
  PA8281_06908 [AOX34415.1]
GT5
  PA8281_05029 (GlgA) [AOX33615.1]
GT9
  PA8281_01386 [AOX36163.1]
  PA8281_01385 [AOX36162.1]
GT19
  PA8281_00846 [AOX31701.1]
GT28
  PA8281_02458 (MurG) [AOX35377.1]
GT30
  PA8281_01362 [AOX36139.1]
GT35
  PA8281_05050 (GlgP) [AOX33636.1]
GT51
  PA8281_01066 [AOX35843.1]
  PA8281_01419 [AOX36196.1]
  PA8281_02966 (MtgA) [AOX30720.1]
GT83
  PA8281_00758 [AOX31789.1]
GT104
  PA8281_00058 [AOX32485.1]
GT119
  PA8281_02459 (FtsW) [AOX35378.1]
  PA8281_03922 [AOX31337.1]
GT121
  PA8281_01373 [AOX36150.1]
GT133
  PA8281_06831 (WzY) [AOX32181.1]
PL5
  PA8281_00749 (AlgL) [AOX31798.1]
PL7
  PA8281_03430 [AOX34006.1]
  PA8281_02128 [AOX34642.1]
CE4
  PA8281_03705 [AOX34279.1]
CE9
  PA8281_00964 (NagA) [AOX31583.1]
CE11
  PA8281_02452 (LpxC) [AOX35371.1]
AA10+CBM73
  PA8281_04843 [AOX34971.1]
CBM48+GH13
  PA8281_05041 [AOX33627.1]
  PA8281_05034 (GlgX) [AOX33620.1]
  PA8281_05030 [AOX33616.1]
CBM50
  PA8281_01320 [AOX36097.1]
  PA8281_01575 [AOX36351.1]
  PA8281_01297 [AOX36074.1]
  PA8281_06237 [AOX30359.1]
CBMnc+CBM22
  PA8281_04616 [AOX32602.1]

This is Pseudomonas aeruginosa PA8281.